Organism: Marchantia polymorpha
Source: MapMan bin assignment (MapMan store resource 538)

Subunit A (1):
mapoly0006s0052

Subunit B (1):
mapoly0037s0034

Subunit C (1):
mapoly0007s0049

MapMan bin: Cell division > DNA replication > maturation > ribonuclease H2 complex
Identifier: 13.1.4.1
Parent bin: Cell division > DNA replication > maturation
Child terms with annotated genes: Cell division > DNA replication > maturation > ribonuclease H2 complex > subunit A (1); Cell division > DNA replication > maturation > ribonuclease H2 complex > subunit B (1); Cell division > DNA replication > maturation > ribonuclease H2 complex > subunit C (1)
